# Protein modification > lipidation > glycophosphatidylinositol (GPI) anchor addition > GPI pre-assembly > mannosyltransferase-I complex > alpha-1,4-mannosyltransferase component PIG-M

Organism: Elaeis guineensis
Source: MapMan bin assignment (PLAZA 5.0)

Genes assigned to this bin (1):
- p5.00_sc00022_p0012

Identifier: 18.3.4.1.3.1
Parent bin: Protein modification > lipidation > glycophosphatidylinositol (GPI) anchor addition > GPI pre-assembly > mannosyltransferase-I complex
